Organism: [Clostridium] aminophilum. Proteins placed by automatic annotation (unreviewed entries).

Sub-pathway: UMP from uracil
Step 1 of 1: uracil phosphoribosyltransferase (EC 2.4.2.9). Genes: upp (SAMN04487771_101537, A0A1I6JIA3)
  UMP + diphosphate = 5-phospho-alpha-D-ribose 1-diphosphate + uracil [RHEA:13017]

Pathway: UMP biosynthesis via salvage pathway (pyrimidine metabolism) in [Clostridium] aminophilum.
